Organism: Brassica rapa
Source: PlantRegMap
Method: promoter motif matches that lie in conserved elements or pass the FunTFBS conservation filter

Targets with a functional binding site (FunTFBS) (47):
LOC103827693, LOC103827910, LOC103828008, LOC103829771, LOC103831060, LOC103833231, LOC103834398, LOC103834953, LOC103835157, LOC103836459, LOC103836677, LOC103839269, LOC103842502, LOC103843681, LOC103844021, LOC103844089, LOC103844235, LOC103844821, LOC103844930, LOC103845535, LOC103846147, LOC103847371, LOC103847484, LOC103848440, LOC103848938,
LOC103850341, LOC103851592, LOC103851658, LOC103852163, LOC103852694, LOC103855546, LOC103857983, LOC103858467, LOC103859799, LOC103860663, LOC103864131, LOC103864290, LOC103865544, LOC103865885, LOC103867093, LOC103868019, LOC103872469, LOC103872582, LOC103872735, LOC103874049, LOC103874318, LOC103874939

Targets with a motif in a conserved element (84):
LOC103837953, LOC103853479, LOC103863833, LOC103833504, LOC103846498, LOC103854849, LOC103870792, LOC103868077, LOC103855137, LOC103839544, LOC103846443, LOC103866551, LOC103866505, LOC103870472, LOC103873382, LOC103857901, LOC103840151, LOC103844858, LOC103832178, LOC103838237, LOC103864151, LOC103860437, LOC103865790, LOC103837880, LOC103828412,
LOC103842058, LOC103834447, LOC103838225, LOC103846164, LOC103846604, LOC103870016, LOC103853101, LOC103874095, LOC103866835, LOC103869433, LOC103866858, LOC103868079, LOC103830376, LOC103866189, LOC103865687, LOC103862089, LOC103853813, LOC103841648, LOC103851866, LOC103849638, LOC103863997, LOC103874574, LOC103862341, LOC103850360, LOC103837081,
LOC103855911, LOC103870188, LOC103872581, LOC103873783, LOC103859316, LOC103837754, LOC103859511, LOC103850300, LOC103839037, LOC103873296, LOC103840688, LOC103856969, LOC103844222, LOC103844038, LOC103866456, LOC103863950, LOC103844968, LOC103870793, LOC103829517, LOC103858162, LOC103875105, LOC103834305, LOC103837062, LOC103844554, LOC103829475,
LOC103831524, LOC103835484, LOC103861883, LOC103865880, LOC103870004, LOC103840135, LOC103859237, LOC103862604, LOC103868879

Regulon: LOC103870531 targets
Product: protein REVEILLE 8
